Organism: Paremcibacter congregatus. Proteins placed by automatic annotation (unreviewed entries).

Sub-pathway: dimethylallyl diphosphate from (2E)-4-hydroxy-3-methylbutenyl diphosphate
Step 1 of 1: 4-hydroxy-3-methylbut-2-enyl diphosphate reductase (EC 1.17.7.4). Genes: ispH (CRD36_16840, A0A2G4YMD7)
  isopentenyl diphosphate + 2 oxidized [2Fe-2S]-[ferredoxin] + H2O = (2E)-4-hydroxy-3-methylbut-2-enyl diphosphate + 2 reduced [2Fe-2S]-[ferredoxin] + 2 H(+) [RHEA:24488]
  dimethylallyl diphosphate + 2 oxidized [2Fe-2S]-[ferredoxin] + H2O = (2E)-4-hydroxy-3-methylbut-2-enyl diphosphate + 2 reduced [2Fe-2S]-[ferredoxin] + 2 H(+) [RHEA:24825]

Pathway: dimethylallyl diphosphate biosynthesis (isoprenoid biosynthesis) in Paremcibacter congregatus.
